EMBL GEMs Myroides phaeus DSM 23313: Central Metabolism
Organism: Myroides phaeus DSM 23313
5 reactions and 7 genes.
The model file names no subsystems; reactions are grouped by the subsystem or pathway that their identifiers have in BiGG, VMH, KEGG or MetaCyc, so a group may be only a fragment of its pathway.

- H+ + Nicotinamide adenine dinucleotide phosphate - reduced + Succinic semialdehyde ⇌ Gamma-hydroxybutyrate + Nicotinamide adenine dinucleotide phosphate in the cytosol. Gamma-hydroxybutyrate dehydrogenase (NADPH) (EC 1.1.1.-, 1.1.1.), encoded by WP_090410260.1.
- Gamma-hydroxybutyrate + Succinyl-CoA ⇌ Succinate + 4-Hydroxybutanoyl-CoA in the cytosol. 3-oxoacid CoA-transferase (Succinyl-CoA: 4-hydroxybutanoate), encoded by WP_090405779.1.
- Menaquinone 8 [cytosol] + Succinate [cytosol] + 2 H+ [periplasm] → Fumarate [cytosol] + 2 H+ [cytosol] + Menaquinol 8 [cytosol]. Fumarate reductase / succinate dehydrogenase (irreversible) (periplasmic, membrane potential dissipating), encoded by WP_090406981.1 and WP_090410158.1 and WP_090410159.1.
- Acetoacetate + Succinyl-CoA → Acetoacetyl-CoA + Succinate in the cytosol. 3-oxoacid CoA-transferase (Succinyl-CoA: acetoacetate) (EC 2.8.3.5), encoded by WP_090404389.1 or WP_090404392.1 or WP_090405779.1 or (WP_090404389.1 and WP_090404392.1).
- Vinylacetyl-CoA ⇌ Crotonoyl-CoA in the cytosol. Vinylacetyl-CoA Delta-isomerase (EC 5.3.3.3), no gene assigned.

Genes: WP_090406981.1, WP_090410158.1, WP_090410159.1, WP_090410260.1, WP_090404389.1, WP_090404392.1, WP_090405779.1